Iron-sulfur cluster biosynthesis in Oscillibacter hominis

Class: Cofactor biosynthesis. Proteins placed by automatic annotation (unreviewed entries).

Member: cysteine desulfurase (EC 2.8.1.7). Genes: nifS (H8790_03895, A0A7G9B8C8)
  (sulfur carrier)-H + L-cysteine = (sulfur carrier)-SH + L-alanine [RHEA:43892]
